One subsystem of EMBL GEMs Pontibacter korlensis X14 1T, a genome-scale metabolic model of Pontibacter korlensis X14 1T: 11 reactions and 7 genes.
The model file names no subsystems; reactions are grouped by the subsystem or pathway that their identifiers have in BiGG, VMH, KEGG or MetaCyc, so a group may be only a fragment of its pathway.

1. Murein D,D-carboxypeptidase (murein5p3p) (periplasm), EC 3.4.16.4
   H2O + Two linked disacharide pentapeptide and tripeptide murein units (uncrosslinked, middle of chain) => D-Alanine + Two linked disacharide tetrapeptide and tripeptide murein units (uncrosslinked, middle of chain)  (periplasm)
   Genes: WP_052739162.1

2. Murein polymerizing transglycosylase
   2 Undecaprenyl-diphospho-N-acetylmuramoyl-(N-acetylglucosamine)-L-ala-D-glu-meso-2,6-diaminopimeloyl-D-ala-D-ala [cytosol] => 2 H+ [cytosol] + 2 Undecaprenyl diphosphate [cytosol] + Two linked disacharide pentapeptide murein units (uncrosslinked, middle of chain) [periplasm]
   Genes: WP_046310408.1 or WP_046314597.1 or WP_084694871.1 or WP_084694949.1

3. Murein crosslinking transpeptidase 1A:(A2pm->D-ala) (periplasm)
   Two linked disacharide pentapeptide murein units (uncrosslinked, middle of chain) => D-Alanine + Two disacharide linked murein units, pentapeptide crosslinked tetrapeptide (A2pm->D-ala) (middle of chain)  (periplasm)
   Genes: WP_046310042.1 or WP_046310408.1 or WP_046314597.1

4. Murein D,D-carboxypeptidase (murein5px4p) (periplasm), EC 3.4.16.4
   H2O + Two disacharide linked murein units, pentapeptide crosslinked tetrapeptide (A2pm->D-ala) (middle of chain) => D-Alanine + Two disacharide linked murein units, tetrapeptide corsslinked tetrapeptide (A2pm->D-ala) (middle of chain)  (periplasm)
   Genes: WP_052739162.1

5. Murein crosslinking transpeptidase 1B:(A2pm->A2pm) (periplasm)
   Two linked disacharide pentapeptide murein units (uncrosslinked, middle of chain) => D-Alanyl-D-alanine + Two disacharide linked murein units, pentapeptide corsslinked tripeptide (A2pm->A2pm) (middle of chain)  (periplasm)
   Genes: WP_046310042.1 or WP_046310408.1 or WP_046314597.1

6. Murein L,D-carboxypeptidase (murein5px3p) (periplasm), EC 3.4.17.13
   H2O + Two disacharide linked murein units, pentapeptide corsslinked tripeptide (A2pm->A2pm) (middle of chain) => D-Alanyl-D-alanine + Two disacharide linked murein units, tripeptide crosslinked tripeptide (A2pm->A2pm) (middle of chain)  (periplasm)

7. Murein D,D-carboxypeptidase (murein5p5p) (periplasm), EC 3.4.16.4
   H2O + Two linked disacharide pentapeptide murein units (uncrosslinked, middle of chain) => D-Alanine + Two linked disacharide pentapeptide and tetrapeptide murein units (uncrosslinked, middle of chain)  (periplasm)
   Genes: WP_052739162.1

8. Murein D,D-carboxypeptidase (murein5p4p) (periplasm), EC 3.4.16.4
   H2O + Two linked disacharide pentapeptide and tetrapeptide murein units (uncrosslinked, middle of chain) => D-Alanine + Two linked disacharide tetrapeptide murein units (uncrosslinked, middle of chain)  (periplasm)
   Genes: WP_052739162.1

9. Murein polymerizing transglycosylase 2 (three linked units)
   Undecaprenyl-diphospho-N-acetylmuramoyl-(N-acetylglucosamine)-L-ala-D-glu-meso-2,6-diaminopimeloyl-D-ala-D-ala [cytosol] + Two linked disacharide pentapeptide murein units (uncrosslinked, middle of chain) [periplasm] => H+ [cytosol] + Undecaprenyl diphosphate [cytosol] + Three linked disacharide pentapeptide murein units (uncrosslinked, middle of chain) [periplasm]
   Genes: WP_046310408.1 or WP_046310820.1 or WP_046314597.1

10. Murein crosslinking transpeptidase 1A:(A2pm->D-ala) (periplasm)
   Three linked disacharide pentapeptide murein units (uncrosslinked, middle of chain) => 2 D-Alanine + Three disacharide linked murein units (pentapeptide crosslinked tetrapeptide (A2pm->D-ala) tetrapeptide corsslinked tetrapeptide (A2pm->D-ala)) (middle of chain)  (periplasm)
   Genes: WP_046310042.1 or WP_046310408.1 or WP_046314597.1

11. Murein D,D-carboxypeptidase (murein5px4px4p) (periplasm), EC 3.4.16.4
   H2O + Three disacharide linked murein units (pentapeptide crosslinked tetrapeptide (A2pm->D-ala) tetrapeptide corsslinked tetrapeptide (A2pm->D-ala)) (middle of chain) => D-Alanine + Three disacharide linked murein units (tetrapeptide crosslinked tetrapeptide (A2pm->D-ala) & tetrapeptide corsslinked tetrapeptide (A2pm->D-ala)) (middle of chain)  (periplasm)
   Genes: WP_052739162.1

Genes: WP_046310042.1, WP_046310408.1, WP_046314597.1, WP_052739162.1, WP_084694871.1, WP_084694949.1, WP_046310820.1

Subsystem: Murein Biosynthesis